DTDP-L-rhamnose biosynthesis in Pseudomonas deceptionensis

Class: Carbohydrate biosynthesis. Proteins placed by automatic annotation (unreviewed entries).

Member: dTDP-4-dehydrorhamnose 3,5-epimerase (EC 5.1.3.13). Genes: SAMN04489800_2440 (A0A0J6GH79)
  dTDP-4-dehydro-6-deoxy-alpha-D-glucose = dTDP-4-dehydro-beta-L-rhamnose [RHEA:16969]
Member: dTDP-4-dehydrorhamnose reductase (EC 1.1.1.133). Genes: SAMN04489800_1381 (A0A0J6GI41), SAMN04489800_0630 (A0A1H5ID40)
  dTDP-beta-L-rhamnose + NADP(+) = dTDP-4-dehydro-beta-L-rhamnose + NADPH + H(+) [RHEA:21796]
